EMBL GEMs Jeotgalicoccus saudimassiliensis 13MG44 air: Threonine and Lysine Metabolism
Organism: Jeotgalicoccus saudimassiliensis 13MG44 air
13 reactions and 12 genes.
The model file names no subsystems; reactions are grouped by the subsystem or pathway that their identifiers have in BiGG, VMH, KEGG or MetaCyc, so a group may be only a fragment of its pathway.

1. Aspartate kinase (ASPK), EC 2.7.2.4
   L-Aspartate + ATP <=> 4-Phospho-L-aspartate + ADP  (cytosol)
   Genes: WP_035808501.1

2. Aspartate-semialdehyde dehydrogenase (ASAD), EC 1.2.1.11
   L-Aspartate 4-semialdehyde + NADP+ + Phosphate <=> 4-Phospho-L-aspartate + H+ + NADPH  (cytosol)
   Genes: WP_035808929.1

3. Homoserine dehydrogenase (NADPH) (HSDy), EC 1.1.1.3
   L-Homoserine + NADP+ <=> L-Aspartate 4-semialdehyde + H+ + NADPH  (cytosol)
   Genes: WP_035808502.1

4. Dihydrodipicolinate synthase (DHDPS)
   L-Aspartate 4-semialdehyde + Pyruvate => 2,3-Dihydrodipicolinate + H+ + 2 H2O  (cytosol)
   Genes: WP_035808926.1

5. Dihydrodipicolinate reductase (NADPH) (DHDPRy), EC 1.3.1.26
   2,3-Dihydrodipicolinate + H+ + NADPH => NADP+ + 2,3,4,5-Tetrahydrodipicolinate  (cytosol)
   Genes: WP_035808924.1

6. Tetrahydrodipicolinate succinylase (THDPS), EC 2.3.1.117
   H2O + Succinyl-CoA + 2,3,4,5-Tetrahydrodipicolinate => CoA + N-Succinyl-2-L-amino-6-oxoheptanedioate  (cytosol)
   Genes: WP_035808914.1

7. Succinyldiaminopimelate transaminase (SDPTA), EC 2.6.1.17
   2-Oxoglutarate + N-Succinyl-LL-2,6-diaminoheptanedioate <=> L-Glutamate + N-Succinyl-2-L-amino-6-oxoheptanedioate  (cytosol)
   Genes: WP_035808446.1

8. Homoserine kinase (HSK), EC 2.7.1.39
   ATP + L-Homoserine => ADP + H+ + O-Phospho-L-homoserine  (cytosol)
   Genes: WP_035808506.1

9. Threonine synthase (THRS), EC 4.2.3.1
   H2O + O-Phospho-L-homoserine => Phosphate + L-Threonine  (cytosol)
   Genes: WP_035808504.1

10. Succinyl-diaminopimelate desuccinylase (SDPDS), EC 3.5.1.18
   H2O + N-Succinyl-LL-2,6-diaminoheptanedioate => LL-2,6-Diaminoheptanedioate + Succinate  (cytosol)
   Genes: WP_035811589.1

11. Diaminopimelate epimerase (DAPE), EC 5.1.1.7
   LL-2,6-Diaminoheptanedioate <=> Meso-2,6-Diaminoheptanedioate  (cytosol)

12. Diaminopimelate decarboxylase (DAPDC), EC 4.1.1.20
   Meso-2,6-Diaminoheptanedioate + H+ => CO2 + L-Lysine  (cytosol)
   Genes: WP_035808904.1

13. Lysine decarboxylase (LYSDC), EC 4.1.1.18
   H+ + L-Lysine => 1,5-Diaminopentane + CO2  (cytosol)
   Genes: WP_035810377.1

Genes: WP_035808929.1, WP_035808501.1, WP_035808904.1, WP_035808924.1, WP_035808926.1, WP_035808502.1, WP_035808506.1, WP_035810377.1, WP_035811589.1, WP_035808446.1, WP_035808914.1, WP_035808504.1